TCA cycle in Phycicoccus endophyticus JCM 31784

Genome GCF_014395645.1 (Actinomycetota); 12 of 16 orthologous groups present.

- GltA, Citrate synthase (COG0372; EC 2.3.3.16): H9L10_RS00840 (WP_166101663.1, 370 aa), H9L10_RS09625 (WP_166099771.1, 428 aa), H9L10_RS14015 (WP_166104217.1, 260 aa)
- AcnA, Aconitase A (COG1048; EC 4.2.1.3): H9L10_RS06630 (WP_166098681.1, 923 aa)
- IcdM, Isocitrate dehydrogenase (COG2838; EC 1.1.1.42): H9L10_RS02120 (WP_166103796.1, 738 aa)
- SucA, 2-oxoglutarate dehydrogenase complex, dehydrogenase (E1) component (COG0567; EC 1.2.4.2): H9L10_RS08985 (WP_166103983.1, 1288 aa)
- SucD, Succinyl-CoA synthetase, alpha subunit (COG0074; EC 6.2.1.5): H9L10_RS01935 (WP_166103550.1, 297 aa), H9L10_RS02065 (WP_166103616.1, 495 aa)
- SucC, Succinyl-CoA synthetase, beta subunit (COG0045; EC 6.2.1.5): H9L10_RS01930 (WP_166103547.1, 392 aa)
- SdhA, Succinate dehydrogenase, flavoprotein subunit (COG1053; EC 1.3.5.1): H9L10_RS01220 (WP_166105016.1, 666 aa), H9L10_RS15195 (WP_166099244.1, 550 aa)
- SdhB/FrdB, Succinate dehydrogenase, Fe-S protein subunit (COG0479; EC 1.3.5.1): H9L10_RS01225 (WP_166105014.1, 245 aa)
- TtdA, Fumarate hydratase class I, N-terminal domain (COG1951; EC 4.2.1.2): H9L10_RS09825 (WP_166099862.1, 567 aa)
- FumA, Fumarate hydratase class I, C-terminal domain (COG1838; EC 4.2.1.2): H9L10_RS09825 (WP_166099862.1, 567 aa)
- FumC, Fumarase hydratase, class II (COG0114; EC 4.2.1.2): H9L10_RS12865 (WP_166101010.1, 494 aa)
- Mdh, Malate dehydrogenase (COG0039; EC 1.1.1.37): H9L10_RS02085 (WP_166103626.1, 329 aa)
Not found in this genome: AcnB (COG1049), Icd (COG0538), LeuB (COG0473), AllD (COG2055)
